UMP biosynthesis via salvage pathway in Anaerobacillus alkalilacustris

Class: Pyrimidine metabolism. Proteins placed by automatic annotation (unreviewed entries).

Sub-pathway: UMP from uracil
Step 1 of 1: uracil phosphoribosyltransferase (EC 2.4.2.9). Genes: upp (BKP37_15010, A0A1S2LGU4)
  UMP + diphosphate = 5-phospho-alpha-D-ribose 1-diphosphate + uracil [RHEA:13017]

Sub-pathway: UMP from uridine
Step 1 of 1: uridine/cytidine kinase (EC 2.7.1.48). Genes: udk (BKP37_05165, A0A1S2LYX2)
  uridine + ATP = UMP + ADP + H(+) [RHEA:16825]
  cytidine + ATP = CMP + ADP + H(+) [RHEA:24674]
